# A6HFI0
Organism: Rattus norvegicus (translated from human by orthology)
Evidence: text mining, prediction, high-throughput screens or automatic expansion of pathway diagrams; not curated as such by hand
Identifier: A6HFI0

Text-mined or predicted regulation:
Transcription factors without a cited paper, each regulates transcription of A6HFI0: Gata2 [PAZAR, DoRothEA confidence D]